Organism: Fusarium ambrosium. Proteins placed by automatic annotation (unreviewed entries).

Sub-pathway: thiamine diphosphate from thiamine
Step 1 of 1: thiamine diphosphokinase (EC 2.7.6.2). Genes: CDV31_007396 (A0A428U6T6)
  thiamine + ATP = thiamine diphosphate + AMP + H(+) [RHEA:11576]

Sub-pathway: thiamine phosphate from 4-amino-2-methyl-5-diphosphomethylpyrimidine and 4-methyl-5-(2-phosphoethyl)-thiazole
Step 1 of 1: thiamine phosphate synthase (EC 2.5.1.3); hydroxyethylthiazole kinase (EC 2.7.1.50). Genes: CDV31_007743 (A0A428U4X0)
  2-(2-carboxy-4-methylthiazol-5-yl)ethyl phosphate + 4-amino-2-methyl-5-(diphosphooxymethyl)pyrimidine + 2 H(+) = thiamine phosphate + CO2 + diphosphate [RHEA:47848]
  4-methyl-5-(2-phosphooxyethyl)-thiazole + 4-amino-2-methyl-5-(diphosphooxymethyl)pyrimidine + H(+) = thiamine phosphate + diphosphate [RHEA:22328]
  2-[(2R,5Z)-2-carboxy-4-methylthiazol-5(2H)-ylidene]ethyl phosphate + 4-amino-2-methyl-5-(diphosphooxymethyl)pyrimidine + 2 H(+) = thiamine phosphate + CO2 + diphosphate [RHEA:47844]
  5-(2-hydroxyethyl)-4-methylthiazole + ATP = 4-methyl-5-(2-phosphooxyethyl)-thiazole + ADP + H(+) [RHEA:24212]

Not placed at a step:
Member. Genes: CDV31_004084 (A0A428URY0)
  N(6)-(pyridoxal phosphate)-L-lysyl-[4-amino-5-hydroxymethyl-2-methylpyrimidine phosphate synthase] + L-histidyl-[4-amino-5-hydroxymethyl-2-methylpyrimidine phosphate synthase] + 2 Fe(3+) + 4 H2O = L-lysyl-[4-amino-5-hydroxymethyl-2-methylpyrimidine phosphate synthase] + (2S)-2-amino-5-hydroxy-4-oxopentanoyl-[4-amino-5-hydroxymethyl-2-methylpyrimidine phosphate synthase] + 4-amino-2-methyl-5-(phosphooxymethyl)pyrimidine + 3-oxopropanoate + 2 Fe(2+) + 2 H(+) [RHEA:65756]

Pathway: thiamine diphosphate biosynthesis (cofactor biosynthesis) in Fusarium ambrosium.
